One subsystem of Vibrio_splendidus_S51_bc46__testmultiplegenomes_RAST_fbamodel_SEED_model (TheMEMOLab/SalmonMicrobialGenomeAtlas_SMGA), a genome-scale metabolic model of Vibrio splendidus: 6 reactions and 6 genes.
The model file names no subsystems; reactions are grouped by the subsystem or pathway that their identifiers have in BiGG, VMH, KEGG or MetaCyc, so a group may be only a fragment of its pathway.

reaction | equation | compartment | EC | gene rule | PMID
ATP:D-fructose-6-phosphate 1-phosphotransferase | ATP + D-fructose-6-phosphate → ADP + H+ + D-fructose-1,6-bisphosphate | cytosol_0 | 2.7.1.11 | Vibrio_splendidus_S51_bc46__testmultiplegenomes.RAST.CDS.2959 | -
D-Fructose-1,6-bisphosphate 1-phosphohydrolase | H2O + D-fructose-1,6-bisphosphate → Phosphate + D-fructose-6-phosphate | cytosol_0 | 3.1.3.11 | Vibrio_splendidus_S51_bc46__testmultiplegenomes.RAST.CDS.2818 or Vibrio_splendidus_S51_bc46__testmultiplegenomes.RAST.CDS.2953 | -
D fructose 1 6 bisphosphate D glyceraldehyde 3 phosphate lyase glycerone phosphate forming | D-fructose-1,6-bisphosphate ⇌ Glycerone-phosphate + Glyceraldehyde3-phosphate | cytosol_0 | 4.1.2.13 | Vibrio_splendidus_S51_bc46__testmultiplegenomes.RAST.CDS.2718 | -
S-(hydroxymethyl)glutathione dehydrogenase | NAD + S-(Hydroxymethyl)glutathione ⇌ NADH + H+ + S-Formylglutathione | cytosol_0 | 1.-.-.-, 1.1.1.284 | Vibrio_splendidus_S51_bc46__testmultiplegenomes.RAST.CDS.4468 | -
S-Formylglutathione hydrolase | H2O + S-Formylglutathione ⇌ GSH + Formate + H+ | cytosol_0 | 3.1.2.12 | Vibrio_splendidus_S51_bc46__testmultiplegenomes.RAST.CDS.4467 | -
S-(hydroxymethyl)glutathione synthase | GSH + Formaldehyde ⇌ S-(Hydroxymethyl)glutathione | cytosol_0 | 4.4.1.22 | unknown gene | -

Genes: Vibrio_splendidus_S51_bc46__testmultiplegenomes.RAST.CDS.2959, Vibrio_splendidus_S51_bc46__testmultiplegenomes.RAST.CDS.2818, Vibrio_splendidus_S51_bc46__testmultiplegenomes.RAST.CDS.2953, Vibrio_splendidus_S51_bc46__testmultiplegenomes.RAST.CDS.2718, Vibrio_splendidus_S51_bc46__testmultiplegenomes.RAST.CDS.4468, Vibrio_splendidus_S51_bc46__testmultiplegenomes.RAST.CDS.4467

Subsystem: Methane metabolism